# Integrated stress response (ISR) signaling pathway - Corynebacterium occultum
KEGG pathway cok04156
Organism: Corynebacterium occultum (Prokaryotes > Bacteria > Actinomycetota > Corynebacterium)
The steps and any description are KEGG's general ones. This genome's genes are matched to them by orthology.
Class: Cellular Processes > Cell growth and death

## Genes
* COCCU_02185: tRNA-Met [K14230]
* COCCU_03570: tRNA-Met [K14230]
* COCCU_03575: tRNA-Met [K14230]
* COCCU_09920: tRNA-Met [K14230]
* dnaK2 (COCCU_12610): Chaperone protein DnaK [K04043]
* groL1 (COCCU_02710): 60 kDa chaperonin 1 [K04077; EC 5.6.1.7]
* groL2 (COCCU_12210): 60 kDa chaperonin 1 [K04077; EC 5.6.1.7]
